Organism: Micractinium conductrix. Proteins placed by automatic annotation (unreviewed entries).

Other members. Genes: C2E20_6970 (A0A2P6V627)

Pathway: biotin biosynthesis (cofactor biosynthesis) in Micractinium conductrix.
